A KEGG organism pathway
Organism: Peptoniphilus harei (Prokaryotes > Bacteria > other Bacillota > Peptoniphilus)
The steps and any description are KEGG's general ones. This genome's genes are matched to them by orthology.

Reaction sequence 1 (genes listed for only part of it)
(1) Tetrahydrofolate <=> 5,10-Methylenetetrahydrofolate. Reaction R00945. No gene is listed for this step.
(2) 5,10-Methylenetetrahydrofolate <=> 5,10-Methenyltetrahydrofolate. 5,10-Methylenetetrahydrofolate + NADP+ <=> 5,10-Methenyltetrahydrofolate + NADPH (R01220, EC 1.5.1.5). Catalysed by methylenetetrahydrofolate dehydrogenase (NADP+) / methenyltetrahydrofolate cyclohydrolase: folD (NCTC13077_01549).
(3) 5,10-Methenyltetrahydrofolate <=> 10-Formyltetrahydrofolate. 5,10-Methenyltetrahydrofolate + H2O <=> 10-Formyltetrahydrofolate + H+ (R01655, EC 3.5.4.9). Catalysed by methylenetetrahydrofolate dehydrogenase (NADP+) / methenyltetrahydrofolate cyclohydrolase: folD; methenyltetrahydrofolate cyclohydrolase: fchA (NCTC13077_00304).
(4) 10-Formyltetrahydrofolate <=> Tetrahydrofolate. Tetrahydrofolate + Formate + ATP <=> ADP + Orthophosphate + 10-Formyltetrahydrofolate (R00943, EC 6.3.4.3). Catalysed by formate--tetrahydrofolate ligase: fhs (NCTC13077_00303).

Further reactions
  L-Methionine => S-Adenosyl-L-methionine. Orthophosphate + Diphosphate + S-Adenosyl-L-methionine <=> ATP + L-Methionine + H2O (R00177, EC 2.5.1.6). Catalysed by S-adenosylmethionine synthetase: metK (NCTC13077_00488).
  Tetrahydrofolate <=> 5,10-Methylenetetrahydrofolate. [Protein]-S8-aminomethyldihydrolipoyllysine + Tetrahydrofolate <=> Dihydrolipoylprotein + 5,10-Methylenetetrahydrofolate + Ammonia (R04125, EC 2.1.2.10). Catalysed by glycine cleavage system T protein (aminomethyltransferase): gcvT (NCTC13077_01354).
  Dihydrofolate <=> Tetrahydrofolate. Tetrahydrofolate + NAD+ <=> Dihydrofolate + NADH + H+ (R00936, EC 1.5.1.3). Catalysed by dihydrofolate reductase: folA (NCTC13077_01242).
  Dihydrofolate <=> Tetrahydrofolate. Tetrahydrofolate + NADP+ <=> Dihydrofolate + NADPH + H+ (R00939, EC 1.5.1.3). Catalysed by dihydrofolate reductase: folA.
  5,10-Methylenetetrahydrofolate <=> Tetrahydrofolate. 5,10-Methylenetetrahydrofolate + dUMP + NADPH + H+ <=> Tetrahydrofolate + dTMP + NADP+ (R06613, EC 2.1.1.148). Catalysed by thymidylate synthase (FAD): thyX (NCTC13077_00318).
  5,10-Methenyltetrahydrofolate => Folinic acid. Folinic acid <=> 5,10-Methenyltetrahydrofolate + H2O (R02300, EC 2.1.2.10). Catalysed by glycine cleavage system T protein (aminomethyltransferase): gcvT.
  Folinic acid => 5,10-Methenyltetrahydrofolate. ATP + Folinic acid + H+ <=> ADP + Orthophosphate + 5,10-Methenyltetrahydrofolate (R02301, EC 6.3.3.2). Catalysed by glutamate formiminotransferase / 5-formyltetrahydrofolate cyclo-ligase: NCTC13077_00302; 5-formyltetrahydrofolate cyclo-ligase: NCTC13077_01248.
  5-Formiminotetrahydrofolate <=> Tetrahydrofolate. 5-Formiminotetrahydrofolate + L-Glutamate <=> Tetrahydrofolate + N-Formimino-L-glutamate (R02287, EC 2.1.2.5). Catalysed by glutamate formiminotransferase / 5-formyltetrahydrofolate cyclo-ligase: NCTC13077_00302.
  5,10-Methenyltetrahydrofolate => Tetrahydrofolate. 5'-Phosphoribosylglycinamide + 5,10-Methenyltetrahydrofolate + H2O <=> 5'-Phosphoribosyl-N-formylglycinamide + Tetrahydrofolate (R04326, EC 2.1.2.2). Catalysed by phosphoribosylglycinamide formyltransferase 1: purN (NCTC13077_01024).
  Folinic acid => Tetrahydrofolate. Folinic acid + L-Glutamate <=> Tetrahydrofolate + N-Formyl-L-glutamate (R03189, EC 2.1.2.5). Catalysed by glutamate formiminotransferase / 5-formyltetrahydrofolate cyclo-ligase: NCTC13077_00302.
  10-Formyltetrahydrofolate <=> Tetrahydrofolate. 10-Formyltetrahydrofolate + 5'-Phosphoribosylglycinamide <=> Tetrahydrofolate + 5'-Phosphoribosyl-N-formylglycinamide (R04325, EC 2.1.2.2). Catalysed by phosphoribosylglycinamide formyltransferase 1: purN.
  10-Formyltetrahydrofolate <=> Tetrahydrofolate. 10-Formyltetrahydrofolate + 1-(5'-Phosphoribosyl)-5-amino-4-imidazolecarboxamide <=> Tetrahydrofolate + 1-(5'-Phosphoribosyl)-5-formamido-4-imidazolecarboxamide (R04560, EC 2.1.2.3). Catalysed by phosphoribosylaminoimidazolecarboxamide formyltransferase / IMP cyclohydrolase: purH (NCTC13077_01023).
  Folate => Tetrahydrofolate. Tetrahydrofolate + 2 NAD+ <=> Folate + 2 NADH + 2 H+ (R00937, EC 1.5.1.3). Catalysed by dihydrofolate reductase: folA.
  Folate => Tetrahydrofolate. Tetrahydrofolate + 2 NADP+ <=> Folate + 2 NADPH + 2 H+ (R00940, EC 1.5.1.3). Catalysed by dihydrofolate reductase: folA.
  Folate <=> Dihydrofolate. Dihydrofolate + NAD+ <=> Folate + NADH + H+ (R02235, EC 1.5.1.3). Catalysed by dihydrofolate reductase: folA.
  Folate <=> Dihydrofolate. Dihydrofolate + NADP+ <=> Folate + NADPH + H+ (R02236, EC 1.5.1.3). Catalysed by dihydrofolate reductase: folA.

This pathway is One carbon pool by folate - Peptoniphilus harei.
KEGG pathway phar00670
Class: Metabolism > Metabolism of cofactors and vitamins
